Oxidative phosphorylation - Enterobacter roggenkampii DSM 16690
KEGG pathway ern00190
Organism: Enterobacter roggenkampii DSM 16690 (Prokaryotes > Bacteria > Enterobacteria > Enterobacter)
The steps and any description are KEGG's general ones. This genome's genes are matched to them by orthology.
Class: Metabolism > Energy metabolism

[Reactions]
- Succinate + Quinone => Fumarate + Hydroquinone. Quinone + Succinate <=> Hydroquinone + Fumarate (R02164, EC 1.3.5.1). Catalysed by succinate dehydrogenase flavoprotein subunit: BFV67_06030; succinate dehydrogenase iron-sulfur subunit: BFV67_06035; succinate dehydrogenase cytochrome b subunit: sdhC (BFV67_06020); succinate dehydrogenase membrane anchor subunit: BFV67_06025; succinate dehydrogenase flavoprotein subunit: BFV67_01975; succinate dehydrogenase iron-sulfur subunit: BFV67_01970; succinate dehydrogenase subunit C: BFV67_01965; succinate dehydrogenase subunit D: BFV67_01960.
- Ubiquinone + NADH + H+ => Ubiquinol + NAD+. Ubiquinone + NADH + H+ + 4 H+ <=> Ubiquinol + NAD+ + 4 H+ (R11945, EC 7.1.1.2). Catalysed by NADH-quinone oxidoreductase subunit A: BFV67_15345; NADH-quinone oxidoreductase subunit B: BFV67_15340; NADH-quinone oxidoreductase subunit E: BFV67_15330; NADH-quinone oxidoreductase subunit F: BFV67_15325; NADH-quinone oxidoreductase subunit G: BFV67_15320; NADH-quinone oxidoreductase subunit H: BFV67_15315; NADH-quinone oxidoreductase subunit I: BFV67_15310; NADH-quinone oxidoreductase subunit J: BFV67_15305; NADH-quinone oxidoreductase subunit K: BFV67_15300; NADH-quinone oxidoreductase subunit L: BFV67_15295; NADH-quinone oxidoreductase subunit M: BFV67_15290; NADH-quinone oxidoreductase subunit N: BFV67_15285; NADH-quinone oxidoreductase subunit C/D: BFV67_15335.

[Other genes on the map]
- BFV67_08205: NADH dehydrogenase [K03885; EC 1.6.5.9]
- BFV67_04655: protoheme IX farnesyltransferase [K02257; EC 2.5.1.141]
- BFV67_04660: cytochrome o ubiquinol oxidase subunit IV [K02300]
- BFV67_04665: cytochrome o ubiquinol oxidase subunit III [K02299]
- BFV67_04670: cytochrome o ubiquinol oxidase subunit I [K02298; EC 7.1.1.3]
- BFV67_04675: cytochrome o ubiquinol oxidase subunit II [K02297; EC 7.1.1.3]
- BFV67_06075: cytochrome d terminal oxidase subunit 1 [K00425; EC 7.1.1.7]
- BFV67_10350: cytochrome D ubiquinol oxidase subunit I [K00425; EC 7.1.1.7]
- BFV67_11535: cytochrome D ubiquinol oxidase subunit I [K00425; EC 7.1.1.7]
- BFV67_06080: cytochrome d ubiquinol oxidase subunit II [K00426; EC 7.1.1.7]
- BFV67_10345: cytochrome d ubiquinol oxidase subunit II [K00426; EC 7.1.1.7]
- BFV67_11540: cytochrome d ubiquinol oxidase subunit II [K00426; EC 7.1.1.7]
- BFV67_06085: cyd operon protein YbgT [K00424; EC 7.1.1.7]
- BFV67_22105: F0F1 ATP synthase subunit alpha [K02111; EC 7.1.2.2, 7.2.2.1]
- BFV67_22115: F0F1 ATP synthase subunit beta [K02112; EC 7.1.2.2, 7.2.2.1]
- BFV67_22110: F0F1 ATP synthase subunit gamma [K02115]
- BFV67_22100: F0F1 ATP synthase subunit delta [K02113]
- atpC (BFV67_22120): F0F1 ATP synthase subunit epsilon [K02114]
- BFV67_22085: F0F1 ATP synthase subunit A [K02108]
- BFV67_22095: F0F1 ATP synthase subunit B [K02109]
- BFV67_22090: ATP F0F1 synthase subunit C [K02110]
- BFV67_02285: inorganic pyrophosphatase [K01507; EC 3.6.1.1]
- BFV67_16145: RNA degradosome polyphosphate kinase [K00937; EC 2.7.4.1]
- BFV67_11200: polyphosphate kinase 2 [K22468; EC 2.7.4.34]

[Modules complete in this genome]
- Fumarate reductase, prokaryotes (M00150)
- Cytochrome bd ubiquinol oxidase (M00153)
- NADH:quinone oxidoreductase, prokaryotes (M00144)
- Succinate dehydrogenase, prokaryotes (M00149)
- Cytochrome o ubiquinol oxidase (M00417)
- F-type ATPase, prokaryotes and chloroplasts (M00157)
